Organism: Thalassotalea algicola. Proteins placed by automatic annotation (unreviewed entries).

Sub-pathway: L-homoserine from L-aspartate
Step 1 of 3: aspartate kinase (EC 2.7.2.4). Genes: lysC (HII17_07915, A0A7Y0LC36), HII17_11555 (A0A7Y0Q7S0)
  L-aspartate + ATP = 4-phospho-L-aspartate + ADP [RHEA:23776]
Step 1 of 3: aspartate kinase (EC 2.7.2.4); homoserine dehydrogenase (EC 1.1.1.3). Genes: metL (HII17_02860, A0A7Y0L9L7), thrA (HII17_11255, A0A7Y0Q7Q2)
  L-aspartate + ATP = 4-phospho-L-aspartate + ADP [RHEA:23776]
  L-homoserine + NAD(+) = L-aspartate 4-semialdehyde + NADH + H(+) [RHEA:15757]
  L-homoserine + NADP(+) = L-aspartate 4-semialdehyde + NADPH + H(+) [RHEA:15761]
Step 2 of 3: aspartate-semialdehyde dehydrogenase (EC 1.2.1.11). Genes: asd (HII17_06735, A0A7Y0Q6J4)
  L-aspartate 4-semialdehyde + phosphate + NADP(+) = 4-phospho-L-aspartate + NADPH + H(+) [RHEA:24284]

Sub-pathway: L-methionine from L-homocysteine (MetE route)
Step 1 of 1: 5-methyltetrahydropteroyltriglutamate--homocysteine S-methyltransferase (EC 2.1.1.14). Genes: metE (HII17_18420, A0A7Y0LGZ6)
  5-methyltetrahydropteroyltri-L-glutamate + L-homocysteine = tetrahydropteroyltri-L-glutamate + L-methionine [RHEA:21196]

Sub-pathway: L-methionine from L-homocysteine (MetH route)
Step 1 of 1: methionine synthase (EC 2.1.1.13). Genes: metH (HII17_10260, A0A7Y0LCA2)
  (6S)-5-methyl-5,6,7,8-tetrahydrofolate + L-homocysteine = (6S)-5,6,7,8-tetrahydrofolate + L-methionine [RHEA:11172]

Sub-pathway: O-succinyl-L-homoserine from L-homoserine
Step 1 of 1: homoserine O-succinyltransferase (EC 2.3.1.46). Genes: metA (HII17_10255, A0A7Y0LD29)
  L-homoserine + succinyl-CoA = O-succinyl-L-homoserine + CoA [RHEA:22008]

Pathway: L-methionine biosynthesis via de novo pathway (amino-acid biosynthesis) in Thalassotalea algicola.
